Vitamin B6 metabolism - Nibribacter ruber
KEGG pathway nib00750
Organism: Nibribacter ruber (Prokaryotes > Bacteria > Bacteroidota > Nibribacter)
Projected from a reference pathway through KEGG orthologs, so not all of it need apply to this organism.
Class: Metabolism > Metabolism of cofactors and vitamins

Reactions
2-Oxo-3-hydroxy-4-phosphobutanoate <=> O-Phospho-4-hydroxy-L-threonine. O-Phospho-4-hydroxy-L-threonine + 2-Oxoglutarate <=> 2-Oxo-3-hydroxy-4-phosphobutanoate + L-Glutamate (R05085, EC 2.6.1.52). Catalysed by phosphoserine aminotransferase: GU926_07400, GU926_10530.
3-Amino-2-oxopropyl phosphate => Pyridoxine phosphate. 3-Amino-2-oxopropyl phosphate + 1-Deoxy-D-xylulose 5-phosphate <=> Pyridoxine phosphate + Orthophosphate + 2 H2O (R05838, EC 2.6.99.2). Catalysed by pyridoxine 5-phosphate synthase: GU926_13465.
Pyridoxine phosphate => Pyridoxal phosphate. Pyridoxine phosphate + Oxygen <=> Hydrogen peroxide + Pyridoxal phosphate (R00278, EC 1.4.3.5). Catalysed by pyridoxamine 5'-phosphate oxidase: pdxH (GU926_02580).
O-Phospho-4-hydroxy-L-threonine => 4-Hydroxy-L-threonine. O-Phospho-4-hydroxy-L-threonine + H2O <=> 4-Hydroxy-L-threonine + Orthophosphate (R05086, EC 4.2.3.1). Catalysed by threonine synthase: GU926_02735.
Pyridoxine <=> Pyridoxal. Pyridoxine + Oxygen <=> Pyridoxal + Hydrogen peroxide (R01711, EC 1.4.3.5). Catalysed by pyridoxamine 5'-phosphate oxidase: pdxH.
Pyridoxamine phosphate => Pyridoxal phosphate. Pyridoxamine phosphate + H2O + Oxygen <=> Pyridoxal phosphate + Ammonia + Hydrogen peroxide (R00277, EC 1.4.3.5). Catalysed by pyridoxamine 5'-phosphate oxidase: pdxH.
Pyridoxamine <=> Pyridoxal. Pyridoxamine + H2O + Oxygen <=> Pyridoxal + Ammonia + Hydrogen peroxide (R01710, EC 1.4.3.5). Catalysed by pyridoxamine 5'-phosphate oxidase: pdxH.
